MapMan bin: Amino acid metabolism > shikimate group amino acid biosynthesis > tryptophan > anthranilate synthase heterodimer > subunit beta
Species: Arabidopsis thaliana
Database: MapMan bin assignment (MapMan store resource 532)
Identifier: 4.5.3.1.2
Parent bin: Amino acid metabolism > shikimate group amino acid biosynthesis > tryptophan > anthranilate synthase heterodimer

Genes assigned to this bin (6):
- ASB1 (anthranilate synthase beta subunit 1)
- AT1G24807 (Glutamine amidotransferase type 1 family protein)
- AT1G24909 (Glutamine amidotransferase type 1 family protein)
- AT1G25083 (Glutamine amidotransferase type 1 family protein)
- AT1G25155 (Glutamine amidotransferase type 1 family protein)
- AT5G57890 (Glutamine amidotransferase type 1 family protein)
